Pathway: Styrene degradation - Stenotrophomonas geniculata
KEGG pathway sgen00643
Organism: Stenotrophomonas geniculata (Prokaryotes > Bacteria > other Gammaproteobacteria > Stenotrophomonas)
Projected from a reference pathway through KEGG orthologs, so not all of it need apply to this organism.
Class: Metabolism > Xenobiotics biodegradation and metabolism

Reactions
* Homogentisate => 4-Maleylacetoacetate. Homogentisate + Oxygen <=> 4-Maleylacetoacetate (R02519, EC 1.13.11.5). Catalysed by homogentisate 1,2-dioxygenase: hmgA (RKE57_19400).
* 4-Maleylacetoacetate <=> 4-Fumarylacetoacetate (R03181, EC 5.2.1.2). Catalysed by maleylacetoacetate isomerase: maiA (RKE57_02280).
* 4-Fumarylacetoacetate => Fumarate + Acetoacetate. Acetoacetate + Fumarate <=> 4-Fumarylacetoacetate + H2O (R01364, EC 3.7.1.2). Catalysed by fumarylacetoacetate (FAA) hydrolase: RKE57_02275.
* Acrylamide => Acrylic acid. Acrylic acid + Ammonia <=> Acrylamide + H2O (R05551, EC 3.5.1.4). Catalysed by amidase: RKE57_03800.
* 2-Phenylacetamide => Phenylacetic acid. 2-Phenylacetamide + H2O <=> Phenylacetic acid + Ammonia (R02540, EC 3.5.1.4). Catalysed by amidase: RKE57_03800.
